One subsystem of EMBL GEMs Methyloceanibacter methanicus R 67174, a genome-scale metabolic model of Methyloceanibacter methanicus R 67174: 68 reactions and 32 genes.
The model file names no subsystems; reactions are grouped by the subsystem or pathway that their identifiers have in BiGG, VMH, KEGG or MetaCyc, so a group may be only a fragment of its pathway.

- Adenine + H+ + H2O -> Hypoxanthine + Ammonium in the cytosol. Adenine deaminase (EC 3.5.4.2), no gene assigned.
- Hypoxanthine + 5-Phospho-alpha-D-ribose 1-diphosphate -> IMP + Diphosphate in the cytosol. Hypoxanthine phosphoribosyltransferase (Hypoxanthine) (EC 2.4.2.8), encoded by WP_069437423.1.
- AMP + ATP <-> 2 ADP in the cytosol. Adenylate kinase (EC 2.7.4.3), encoded by WP_069438089.1.
- AMP + GTP <-> ADP + GDP in the cytosol. Adentylate kinase (GTP) (EC 2.7.4.4), encoded by WP_069438089.1.
- ATP -> CAMP + Diphosphate in the cytosol. Adenylate cyclase (EC 4.6.1.1), encoded by WP_069436471.1 or WP_069436697.1 or WP_069436916.1 or (WP_069438226.1 and WP_083240725.1).
- CAMP + H2O -> AMP + H+ in the cytosol. 3',5'-cyclic-nucleotide phosphodiesterase (EC 3.1.4.53), encoded by WP_083240643.1 or WP_083240776.1.
- Adenosine + ATP -> ADP + AMP + H+ in the cytosol. Adenosine kinase (EC 2.7.1.74), encoded by WP_069436028.1 or WP_069438089.1.
- Adenine + 5-Phospho-alpha-D-ribose 1-diphosphate -> AMP + Diphosphate in the cytosol. Adenine phosphoribosyltransferase (EC 2.4.2.8), encoded by WP_069436982.1 or WP_069437423.1.
- ATP + H+ + H2O -> ITP + Ammonium in the cytosol. ATP amine hydrolysis (spontaneous) (EC 3.5.4.18), spontaneous (no gene).
- AMP + ITP <-> ADP + IDP in the cytosol. Adentylate kinase (ITP), encoded by WP_069438089.1.
- H2O + ITP -> H+ + IMP + Diphosphate in the cytosol. Nucleoside triphosphate pyrophosphorylase (itp) (EC 3.6.1.8), encoded by WP_069435917.1.
- Cytosine + H+ + H2O -> Ammonium + Uracil in the cytosol. Cytosine deaminase (EC 3.5.4.1), encoded by WP_083240367.1.
- 5-Phospho-alpha-D-ribose 1-diphosphate + Uracil -> Diphosphate + UMP in the cytosol. Uracil phosphoribosyltransferase (EC 2.4.2.9), no gene assigned.
- H2O + UMP -> Phosphate + Uridine in the cytosol. 5'-nucleotidase (UMP) (EC 3.1.3.5), encoded by WP_069436796.1.
- ATP + UMP <-> ADP + UDP in the cytosol. UMP kinase (EC 2.7.4.4), encoded by WP_069436669.1.
- ATP + CMP <-> ADP + CDP in the cytosol. Cytidylate kinase (CMP) (EC 2.7.4.25), encoded by WP_069436669.1.
- ATP + CDP <-> ADP + CTP in the cytosol. Nucleoside-diphosphate kinase (ATP:CDP) (EC 2.7.4.6), encoded by WP_069437983.1 or WP_069438089.1.
- CTP + H2O -> CMP + H+ + Diphosphate in the cytosol. Nucleoside triphosphate pyrophosphorylase (ctp) (EC 3.6.1.8), encoded by WP_069436252.1.
- CTP + Reduced thioredoxin -> DCTP + H2O + Oxidized thioredoxin in the cytosol. Ribonucleoside triphosphate reductase  CTP (EC 1.17.4.2), encoded by WP_069437762.1.
- ATP + DCDP <-> ADP + DCTP in the cytosol. Nucleoside-diphosphate kinase (ATP:dCDP) (EC 2.7.4.6), encoded by WP_069437983.1 or WP_069438089.1.
- DCTP + H2O -> DCMP + H+ + Diphosphate in the cytosol. Nucleoside triphosphate pyrophosphorylase (dctp) (EC 3.6.1.65), encoded by WP_069436252.1.
- ATP + DCMP <-> ADP + DCDP in the cytosol. Cytidylate kinase (dCMP) (EC 2.7.4.25), encoded by WP_069436669.1.
- DCMP + H2O -> Deoxycytidine + Phosphate in the cytosol. 5'-nucleotidase (dCMP) (EC 3.1.3.89), no gene assigned.
- Deoxycytidine + H+ + H2O -> Deoxyuridine + Ammonium in the cytosol. Deoxycytidine deaminase (EC 3.5.4.5), no gene assigned.
- ATP + Deoxyuridine -> ADP + DUMP + H+ in the cytosol. Deoxyuridine kinase (ATP:Deoxyuridine) (EC 2.7.1.21), no gene assigned.
- DUMP + 5,10-Methylenetetrahydrofolate -> 7,8-Dihydrofolate + DTMP in the cytosol. Thymidylate synthase (EC 2.1.1.45), encoded by WP_069437481.1.
- ATP + DTMP <-> ADP + DTDP in the cytosol. DTMP kinase (EC 2.7.4.9), encoded by WP_069436234.1.
- ATP + DTDP <-> ADP + DTTP in the cytosol. Nucleoside-diphosphate kinase (ATP:dTDP) (EC 2.7.4.6), encoded by WP_069437983.1 or WP_069438089.1.
- DTTP + H2O -> DTMP + H+ + Diphosphate in the cytosol. Nucleoside triphosphate pyrophosphorylase (dttp) (EC 3.6.1.19), encoded by WP_069436252.1.
- CDP + Reduced thioredoxin -> DCDP + H2O + Oxidized thioredoxin in the cytosol. Ribonucleoside-diphosphate reductase (CDP) (EC 1.17.4.1), encoded by WP_069436677.1.
- 2 GTP -> 2 Diphosphate + Cyclic diguanosine monophosphate in the cytosol. Diguanylate cyclase, encoded by WP_069436033.1 or WP_069436549.1 or WP_069438141.1 or WP_069438289.1 or WP_069438335.1 or WP_083240623.1 or WP_083240787.1.
- GTP + H+ + H2O -> Ammonium + XTP in the cytosol. GTP amine hydrolysis (spontaneous), spontaneous (no gene).
- H2O + XTP -> H+ + Diphosphate + Xanthosine 5'-phosphate in the cytosol. Nucleoside triphosphate pyrophosphorylase (xtp) (EC 3.6.1.66), encoded by WP_069435917.1.
- GTP -> 3',5'-Cyclic GMP + Diphosphate in the cytosol. Guanylate cyclase (EC 4.6.1.2), encoded by WP_069436697.1 or WP_069436916.1.
- 3',5'-Cyclic GMP + H2O -> GMP + H+ in the cytosol. 3',5'-cyclic-nucleotide phosphodiesterase (EC 3.1.4.35), encoded by WP_083240776.1.
- ATP + GMP <-> ADP + GDP in the cytosol. Guanylate kinase (GMP:ATP) (EC 2.7.4.8), no gene assigned.
- GMP + H2O -> Guanosine + Phosphate in the cytosol. 5'-nucleotidase (GMP) (EC 3.1.3.5), no gene assigned.
- ATP + Guanosine -> ADP + GMP + H+ in the cytosol. Guanosine kinase (EC 2.7.1.73), encoded by WP_069436028.1.
- Guanosine + Phosphate <-> Guanine + Alpha-D-Ribose 1-phosphate in the cytosol. Purine-nucleoside phosphorylase (Guanosine) (EC 2.4.2.15), no gene assigned.
- Guanine + 5-Phospho-alpha-D-ribose 1-diphosphate -> GMP + Diphosphate in the cytosol. Guanine phosphoribosyltransferase (EC 2.4.2.8), encoded by WP_069437423.1.
- Deoxyguanosine + Phosphate <-> 2-Deoxy-D-ribose 1-phosphate + Guanine in the cytosol. Purine-nucleoside phosphorylase (Deoxyguanosine) (EC 2.4.2.4), no gene assigned.
- Phosphate + Thymidine <-> 2-Deoxy-D-ribose 1-phosphate + Thymine in the cytosol. Thymidine phosphorylase (EC 2.4.2.4), no gene assigned.
- ATP + Inosine -> ADP + H+ + IMP in the cytosol. Insosine kinase (EC 2.7.1.73), encoded by WP_069436028.1.
- H2O + 5-Phosphoguanylyl(3->5)guanosine -> 2 GMP + H+ in the cytosol. Linear diguanylate phosphodiesterase, no gene assigned.
- ATP + GDP <-> ADP + GTP in the cytosol. Nucleoside-diphosphate kinase (ATP:GDP) (EC 2.7.4.6), encoded by WP_069437983.1 or WP_069438089.1.
- ATP + UDP <-> ADP + UTP in the cytosol. Nucleoside-diphosphate kinase (ATP:UDP) (EC 2.7.4.6), encoded by WP_069437983.1 or WP_069438089.1.
- H2O + UTP -> H+ + Diphosphate + UMP in the cytosol. Nucleoside triphosphate pyrophosphorylase (utp) (EC 3.6.1.8), encoded by WP_069436252.1.
- Reduced thioredoxin + UTP -> DUTP + H2O + Oxidized thioredoxin in the cytosol. Ribonucleoside triphosphate reductase  UTP (EC 1.17.4.2), encoded by WP_069437762.1.
- DUTP + H2O -> DUMP + H+ + Diphosphate in the cytosol. DUTP diphosphatase (EC 3.6.1.23), encoded by WP_069436722.1.
- ATP + DUDP <-> ADP + DUTP in the cytosol. Nucleoside-diphosphate kinase (ATP:dUDP) (EC 2.7.4.6), encoded by WP_069437983.1 or WP_069438089.1.
- ATP + H+ + Nicotinate D-ribonucleotide <-> Deamino-NAD+ + Diphosphate in the cytosol. Nicotinate-nucleotide adenylyltransferase (EC 2.7.7.18), no gene assigned.
- CMP + H2O -> Cytidine + Phosphate in the cytosol. 5'-nucleotidase (CMP) (EC 3.1.3.91), encoded by WP_069436796.1.
- Cytidine + GTP -> CMP + GDP + H+ in the cytosol. Cytidine kinase (GTP) (EC 2.7.1.48), no gene assigned.
- GTP + H2O -> GMP + H+ + Diphosphate in the cytosol. Nucleoside triphosphate pyrophosphorylase (gtp) (EC 3.6.1.8), encoded by WP_069436252.1 or WP_069438046.1.
- ATP + H2O -> AMP + H+ + Diphosphate in the cytosol. Nucleoside triphosphate pyrophosphorylase (atp) (EC 3.6.1.8), encoded by WP_069436252.1.
- ADP + Reduced thioredoxin -> DADP + H2O + Oxidized thioredoxin in the cytosol. Ribonucleoside-diphosphate reductase (ADP) (EC 1.17.4.1), encoded by WP_069436677.1.
- ATP + DAMP <-> ADP + DADP in the cytosol. Deoxyadenylate kinase (EC 2.7.4.3), encoded by WP_069435781.1 or WP_069438089.1.
- ATP + DADP <-> ADP + DATP in the cytosol. Nucleoside-diphosphate kinase (ATP:dADP) (EC 2.7.4.6), encoded by WP_069437983.1 or WP_069438089.1.
- DATP + H2O -> DAMP + H+ + Diphosphate in the cytosol. Nucleoside triphosphate pyrophosphorylase (datp) (EC 3.6.1.19), encoded by WP_069436252.1.
- GDP + Reduced thioredoxin -> DGDP + H2O + Oxidized thioredoxin in the cytosol. Ribonucleoside-diphosphate reductase (GDP) (EC 1.17.4.1), encoded by WP_069436677.1.
- ATP + DGMP <-> ADP + DGDP in the cytosol. Deoxyguanylate kinase (dGMP:ATP) (EC 2.7.4.8), no gene assigned.
- ATP + DGDP <-> ADP + DGTP in the cytosol. Nucleoside-diphosphate kinase (ATP:dGDP) (EC 2.7.4.6), encoded by WP_069437983.1 or WP_069438089.1.
- DGTP + H2O -> DGMP + H+ + Diphosphate in the cytosol. Nucleoside triphosphate pyrophosphorylase (dgtp) (EC 3.6.1.19), encoded by WP_069436252.1 or WP_069438046.1.
- DGTP + H2O -> Deoxyguanosine + Inorganic triphosphate in the cytosol. Nucleoside triphosphate tripolyhydrolase (EC 3.1.5.1), encoded by WP_069437806.1.
- Reduced thioredoxin + UDP -> DUDP + H2O + Oxidized thioredoxin in the cytosol. Ribonucleoside-diphosphate reductase (UDP) (EC 1.17.4.1), encoded by WP_069436677.1.
- ATP + Reduced thioredoxin -> DATP + H2O + Oxidized thioredoxin in the cytosol. Ribonucleoside triphosphate reductase  ATP (EC 1.17.4.2), encoded by WP_069437762.1.
- GTP + Reduced thioredoxin -> DGTP + H2O + Oxidized thioredoxin in the cytosol. Ribonucleoside triphosphate reductase  GTP (EC 1.17.4.2), encoded by WP_069437762.1.
- 5-Phospho-alpha-D-ribose 1-diphosphate + Xanthine -> Diphosphate + Xanthosine 5'-phosphate in the cytosol. Xanthine phosphoribosyltransferase (EC 2.4.2.8), encoded by WP_069437423.1.

Subsystem: Nucleotide Salvage Pathway